# Enzyme classification > EC_1 oxidoreductases > EC_1.3 oxidoreductase acting on CH-CH group of donor

Organism: Solanum lycopersicum
Source: MapMan bin assignment (MapMan store resource 539)

Genes assigned to this bin (34):
LOC101254262, LOC101248372, LOC101264869, LOC101250667, LOC101255353, LOC101265488, LOC101250285, opr2, LOC101251358, LOC101246540, Solyc11g032220, LOC101260017, Solyc01g020117, LOC101264213, LOC101246012, Solyc09g098320, Solyc07g045080, LOC101254751, Solyc04g039930, Solyc09g091700, LOC101244392, Solyc03g033970, LOC101260309, Solyc04g039920, OPR1,
Solyc04g039910, Solyc03g007200, LOC101265178, LOC101268548, LOC101250123, LOC101265286, Solyc11g032230, LOC101255051, Solyc01g080030

Identifier: 50.1.3
Parent bin: Enzyme classification > EC_1 oxidoreductases
